# Aradu.UXN6T targets

Organism: Arachis duranensis
Source: PlantRegMap
Method: promoter scan with the factor's binding motif, no further support

Genes with the motif in their promoter (355):
Aradu.KJ7MW, Aradu.11GC7, Aradu.WWM41, Aradu.5RE94, Aradu.D8HQK, Aradu.2Z7A8, Aradu.23LCR, Aradu.TJ08A, Aradu.2J33I, Aradu.E0Q62, Aradu.FT2EL, Aradu.UJ3EB, Aradu.VY3C1, Aradu.CED81, Aradu.K73MN, Aradu.R91LR, Aradu.833JW, Aradu.ZH4KA, Aradu.VBQ6T, Aradu.7KL1P, Aradu.PY3D3, Aradu.82T1B, Aradu.EX52R, Aradu.GH0GI, Aradu.ZB4KW,
Aradu.Z7SBG, Aradu.404XL, Aradu.J6K18, Aradu.6DH59, Aradu.V1EBC, Aradu.UP0S8, Aradu.BS04E, Aradu.K9GUH, Aradu.ZYN4B, Aradu.LCH2B, Aradu.4T75C, Aradu.C99J0, Aradu.T98DX, Aradu.DBT2P, Aradu.RY6N7, Aradu.XB8L9, Aradu.KGT5H, Aradu.LX8BH, Aradu.W8A1X, Aradu.N6SDT, Aradu.HP1K7, Aradu.M34CM, Aradu.G5BGB, Aradu.1Y3FC, Aradu.17F9C,
Aradu.NKK1T, Aradu.DW1LC, Aradu.C5SHJ, Aradu.1AJ1T, Aradu.1232H, Aradu.5BZ3A, Aradu.2Y8J5, Aradu.T0KJT, Aradu.5E0HP, Aradu.5P7IF, Aradu.14IQ9, Aradu.P6GSC, Aradu.T7P6L, Aradu.6Y89W, Aradu.628VW, Aradu.SPV18, Aradu.W20KM, Aradu.0W4EW, Aradu.CP3UH, Aradu.WZD8V, Aradu.X9ZB3, Aradu.P6GLL, Aradu.IEW7I, Aradu.HEG3V, Aradu.J0AF9,
Aradu.PK50H, Aradu.D9UCD, Aradu.W1SE7, Aradu.HX9PW, Aradu.P58HN, Aradu.Z13J2, Aradu.D0JHR, Aradu.T8T3L, Aradu.WAU1C, Aradu.RIZ04, Aradu.0C1EA, Aradu.Z6CBC, Aradu.4FV3R, Aradu.VJ1BE, Aradu.PCS1H, Aradu.R0IMB, Aradu.MA4F6, Aradu.GL7T6, Aradu.Y1399, Aradu.E6C2S, Aradu.R7FAX, Aradu.ERP8Z, Aradu.IVK7H, Aradu.T3Z7L, Aradu.73D9F,
Aradu.4Y23Y, Aradu.36JFK, Aradu.LC0RE, Aradu.QTG2U, Aradu.IM8LC, Aradu.MVT4J, Aradu.U1YV5, Aradu.VL74A, Aradu.GK38A, Aradu.ERJ1J, Aradu.Q7508, Aradu.L0584, Aradu.0T6MF, Aradu.K82FP, Aradu.R63W9, Aradu.FPP6R, Aradu.J1EPL, Aradu.3R84Q, Aradu.XM8V9, Aradu.TS1MI, Aradu.W84LL, Aradu.ZXQ99, Aradu.F0X60, Aradu.F510W, Aradu.G3S98,
Aradu.C7Q05, Aradu.T4WFS, Aradu.W8H9Q, Aradu.WNZ6N, Aradu.GC9C4, Aradu.5TG1B, Aradu.I83YD, Aradu.W67TR, Aradu.Q4764, Aradu.9P0WV, Aradu.I4L9J, Aradu.DXV32, Aradu.09PNJ, Aradu.KQ6ER, Aradu.9JX2J, Aradu.E2RZA, Aradu.KH0NV, Aradu.3572D, Aradu.N25WS, Aradu.41HRG, Aradu.98FLM, Aradu.J36CM, Aradu.56ICC, Aradu.3A0ZB, Aradu.56Q9E,
Aradu.U1K7E, Aradu.3H15Z, Aradu.A8347, Aradu.K87HA, Aradu.EF805, Aradu.SA1Z1, Aradu.G54CE, Aradu.T1DCS, Aradu.E4DRB, Aradu.X1MQ8, Aradu.D9MFL, Aradu.4I5UW, Aradu.JT96L, Aradu.J9IA2, Aradu.Q6007, Aradu.PG18F, Aradu.ZU2WC, Aradu.T6ZAW, Aradu.G85IC, Aradu.NDY9V, Aradu.0TG7W, Aradu.9S6ZF, Aradu.WZ7QE, Aradu.FF0MA, Aradu.ZE58H,
Aradu.4X618, Aradu.M8IWB, Aradu.JN9JX, Aradu.W6X5V, Aradu.SS1XD, Aradu.K4GHU, Aradu.F0LU2, Aradu.I589X, Aradu.I42ZN, Aradu.YB7BD, Aradu.212W8, Aradu.Z1Z3Y, Aradu.81T9C, Aradu.15BWA, Aradu.T6VPT, Aradu.XT27J, Aradu.KKM7F, Aradu.L258T, Aradu.NLE9W, Aradu.4W5NX, Aradu.UQ0NW, Aradu.397HA, Aradu.75PUH, Aradu.TU38H, Aradu.0C758,
Aradu.L1DQB, Aradu.X80S5, Aradu.T5483, Aradu.TRX56, Aradu.ISP7J, Aradu.4CC43, Aradu.M0XVK, Aradu.ES359, Aradu.EMW7W, Aradu.2E07P, Aradu.GU3PQ, Aradu.RR91N, Aradu.7Z02Q, Aradu.TUR0Y, Aradu.0ME59, Aradu.5EP67, Aradu.2K04Y, Aradu.RXA66, Aradu.576MC, Aradu.97WXZ, Aradu.56UXQ, Aradu.5S6RT, Aradu.5V0J3, Aradu.VT1Y0, Aradu.K0XH2,
Aradu.C87YC, Aradu.3MT4E, Aradu.BR9PD, Aradu.57IQ7, Aradu.5P4X0, Aradu.WAA1S, Aradu.UA6JC, Aradu.17JBY, Aradu.4T7UV, Aradu.U0PDX, Aradu.N1VYM, Aradu.G36MQ, Aradu.8H6VF, Aradu.B7E42, Aradu.X6LIF, Aradu.WF5M4, Aradu.EM2BW, Aradu.JP9DW, Aradu.LF8KX, Aradu.C5NMF, Aradu.752JK, Aradu.HGT8J, Aradu.SAB84, Aradu.23FX2, Aradu.E9E3Y,
Aradu.01IYU, Aradu.VW9JZ, Aradu.Z9KZG, Aradu.WCG6B, Aradu.PM706, Aradu.D9ISK, Aradu.4G075, Aradu.YKL3P, Aradu.M39DH, Aradu.94UA3, Aradu.EZ4BH, Aradu.H99SC, Aradu.77S03, Aradu.WRQ70, Aradu.W64JH, Aradu.A0MWV, Aradu.ZE0CV, Aradu.3P6PY, Aradu.YNR9K, Aradu.STB9F, Aradu.N7MUQ, Aradu.QLC73, Aradu.461JS, Aradu.FDB38, Aradu.28WLZ,
Aradu.9G1PF, Aradu.83I6G, Aradu.UYK4J, Aradu.F9AQV, Aradu.9XT0N, Aradu.YVU9U, Aradu.CH472, Aradu.Q1RX9, Aradu.FBA4J, Aradu.M98WD, Aradu.SUS70, Aradu.31IVL, Aradu.C824H, Aradu.JGH8M, Aradu.3QU3R, Aradu.I7XQM, Aradu.DKD8F, Aradu.UZ2DQ, Aradu.9W4JC, Aradu.GVV78, Aradu.V9U81, Aradu.F9361, Aradu.Z9Y3J, Aradu.EA4JI, Aradu.R4P73,
Aradu.X7LLL, Aradu.UBY9D, Aradu.K7USP, Aradu.P72BL, Aradu.4X1ET, Aradu.E4PH8, Aradu.DZ74W, Aradu.PM2RX, Aradu.G2RZC, Aradu.E3GM7, Aradu.A9N5F, Aradu.4R4U4, Aradu.Q8NLW, Aradu.D0HDA, Aradu.C8WPL, Aradu.R4E1U, Aradu.YV9QI, Aradu.HG8JX, Aradu.LJ1EB, Aradu.2LP8R, Aradu.828Q8, Aradu.G9K9R, Aradu.SS90F, Aradu.6FL7E, Aradu.R6VBU,
Aradu.CM8HC, Aradu.206PT, Aradu.H78AL, Aradu.FCF70, Aradu.39907, Aradu.AH9Q8, Aradu.Y6LUX, Aradu.IG2NX, Aradu.EZ5I1, Aradu.E74TS, Aradu.VV430, Aradu.WCT8F, Aradu.5A70A, Aradu.V5ZRQ, Aradu.9P2II, Aradu.G5ZAL, Aradu.NAT4H, Aradu.1Q479, Aradu.5M2H3, Aradu.6LH72, Aradu.NZI74, Aradu.J5KUJ, Aradu.AK6DG, Aradu.AK2Z5, Aradu.L0E9K,
Aradu.7QC7G, Aradu.ZFF1D, Aradu.P0IKP, Aradu.S66KS, Aradu.T8Z4V
